EMBL GEMs Micavibrio aeruginosavorus ARL 13: Vitamins and Cofactor Biosynthesis
Organism: Micavibrio aeruginosavorus ARL 13
5 reactions and 1 gene.
The model file names no subsystems; reactions are grouped by the subsystem or pathway that their identifiers have in BiGG, VMH, KEGG or MetaCyc, so a group may be only a fragment of its pathway.

reaction | equation | compartment | EC | gene rule | PMID
CPPPGOAN2: Oxygen Independent coproporphyrinogen-III oxidase | 2 S-Adenosyl-L-methionine + Coproporphyrinogen III + 2 NADPH + 2 Ferredoxin (oxidized form 4:2) → 2 CO2 + 2 5'-Deoxyadenosine + 2 H+ + 2 L-Methionine + 2 NADP+ + Protoporphyrinogen IX + 2 Ferredoxin (reduced form 4:2) | cytosol | - | WP_014103284.1 | -
FUTS: Futalosine synthase | Chorismate + H+ + IMP + Phosphoenolpyruvate → CO2 + 2 Phosphate + Pyruvate + Futalosine | cytosol | - | - | -
FUTH: Futalosine hydrolase | H2O + Futalosine → Hypoxanthine + De-hypoxanthine futalosine | cytosol | 3.2.2.26 | - | -
DHXFUTC: Dehypoxanthinylfutalosine cyclase | 2 S-Adenosyl-L-methionine + 2 Flavodoxin reduced + De-hypoxanthine futalosine → 2 5'-Deoxyadenosine + 2 Flavodoxin semi oxidized + 2 L-Methionine + Cyclic de-hypoxanthine futalosine | cytosol | - | - | -
DHNAS: 1,4-dihydroxy-6-naphthoate synthase | Cyclic de-hypoxanthine futalosine → 1,4-Dihydroxy-2-naphthoate + D-Glyceraldehyde | cytosol | - | - | -